Bacterial secretion system - Microvirga thermotolerans
KEGG pathway mico03070
Organism: Microvirga thermotolerans (Prokaryotes > Bacteria > Alphaproteobacteria > Microvirga)
The steps and any description are KEGG's general ones. This genome's genes are matched to them by orthology.
Class: Environmental Information Processing > Membrane transport

[Genes]
- GDR74_10885: TolC family outer membrane protein [K12340]
- GDR74_17565: HlyD family type I secretion periplasmic adaptor subunit [K11003]
- GDR74_17560: ATP-binding cassette domain-containing protein [K11004]
- secD (GDR74_08680): protein translocase subunit SecD [K12257]
- secF (GDR74_08685): protein translocase subunit SecF [K03074]
- secE (GDR74_11655): preprotein translocase subunit SecE [K03073]
- secG (GDR74_09435): preprotein translocase subunit SecG [K03075]
- secY (GDR74_11490): preprotein translocase subunit SecY [K03076]
- yajC (GDR74_08675): preprotein translocase subunit YajC [K03210]
- yidC (GDR74_14935): membrane protein insertase YidC [K03217]
- secA (GDR74_17085): preprotein translocase subunit SecA [K03070; EC 7.4.2.8]
- ftsY (GDR74_01615): signal recognition particle-docking protein FtsY [K03110]
- secB (GDR74_01310): protein-export chaperone SecB [K03071]
- GDR74_01655: signal recognition particle protein [K03106; EC 3.6.5.4]
- GDR74_08635: twin-arginine translocase TatA/TatE family subunit [K03116]
- tatB (GDR74_08640): twin-arginine translocase subunit TatB [K03117]
- tatC (GDR74_08645): twin-arginine translocase subunit TatC [K03118]
